# Nonribosomal peptide structures - Alpha proteobacterium HIMB5
KEGG pathway apm01054
Organism: Alpha proteobacterium HIMB5 (Prokaryotes > Bacteria > Alphaproteobacteria > unclassified Pelagibacteraceae)
Genes are placed on KEGG's reference pathway by orthology. The organism may not use every step.
Only part of this genome's gene assignments is listed here.
Class: Metabolism > Metabolism of terpenoids and polyketides

Genes
- HIMB5_00009190: aspartate racemase [K01779; EC 5.1.1.13]
